One subsystem of AGORA2 Yersinia frederiksenii ATCC 33641, a genome-scale metabolic model of Yersinia frederiksenii ATCC 33641, version 2.01: 27 reactions and 30 genes.

1. 5-dehydro-D-gluconate reductase, EC 1.1.1.69
   5-Dehydro-D-gluconate + H+ + NADPH <-> D-gluconate + NADP+  (cytosol)
   Genes: g.1009.peg.3202

2. gluconokinase, EC 2.7.1.12
   ATP + D-gluconate -> 6-Phospho-D-gluconate + ADP + H+  (cytosol)
   Genes: (g.1009.peg.3744 or g.1009.peg.908) or (g.1009.peg.908 or g.1009.peg.3744)

3. 6-phosphogluconate dehydratase, EC 4.2.1.12
   6-Phospho-D-gluconate -> 2-Dehydro-3-deoxy-D-gluconate 6-phosphate + H2O  (cytosol)
   Genes: 349966.5.2096_2.peg

4. 2-dehydro-3-deoxy-D-gluconate-6-phosphate, EC 4.1.2.14
   2-Dehydro-3-deoxy-D-gluconate 6-phosphate <-> Glyceraldehyde 3-phosphate + Pyruvate  (cytosol)
   Genes: 349966.5.1973_1.peg

5. 2-Deoxy-D-ribose-5-phosphate acetaldehyde-lyase, EC 4.1.2.4
   2-deoxy-D-ribose 5-phosphate(2-) <-> Acetaldehyde + Glyceraldehyde 3-phosphate  (cytosol)
   Genes: g.1009.peg.245 or g.1009.peg.1741

6. Transaldolase, EC 2.2.1.2
   Glyceraldehyde 3-phosphate + Sedoheptulose 7-phosphate <-> D-Erythrose 4-phosphate + D-Fructose 6-phosphate  (cytosol)
   Genes: 349966.5.37_41.peg

7. Sedoheptulose 1,7-bisphosphate D-glyceraldehyde-3-phosphate-lyase, EC 4.1.2.13
   Sedoheptulose 1,7-bisphosphate <-> Dihydroxyacetone phosphate + D-Erythrose 4-phosphate  (cytosol)
   Genes: g.1009.peg.962

8. Transketolase, EC 2.2.1.1
   D-Erythrose 4-phosphate + D-xylulose 5-phosphate(2-) <-> D-Fructose 6-phosphate + Glyceraldehyde 3-phosphate  (cytosol)
   Genes: 349966.5.298_44.peg or 349966.5.299_43.peg or 349966.5.766_42.peg

9. Transketolase, EC 2.2.1.1
   alpha-D-Ribose 5-phosphate + D-xylulose 5-phosphate(2-) <-> Glyceraldehyde 3-phosphate + Sedoheptulose 7-phosphate  (cytosol)
   Genes: 349966.5.298_44.peg or 349966.5.299_43.peg or 349966.5.766_42.peg

10. ATPSedoheptulose 7-phosphate 1-phosphotransferase, EC 2.7.1.11
   ATP + Sedoheptulose 7-phosphate -> ADP + H+ + Sedoheptulose 1,7-bisphosphate  (cytosol)
   Genes: g.1009.peg.2078

11. Phosphogluconate Dehydrogenase, EC 1.1.1.351, 1.1.1.44
   6-Phospho-D-gluconate + NADP+ -> CO2 + NADPH + D-ribulose 5-phosphate(2-)  (cytosol)
   Genes: 349966.5.3378_18.peg

12. Ribulose 5-Phosphate 3-Epimerase, EC 5.1.3.1
   D-ribulose 5-phosphate(2-) <-> D-xylulose 5-phosphate(2-)  (cytosol)
   Genes: g.1009.peg.2922 or g.1009.peg.576

13. Ribose-5-Phosphate Isomerase, EC 5.3.1.6
   alpha-D-Ribose 5-phosphate <-> D-ribulose 5-phosphate(2-)  (cytosol)
   Genes: 349966.5.757_39.peg

14. Deoxyribokinase, EC 2.7.1.15
   ATP + 2-deoxy-D-ribose -> 2-deoxy-D-ribose 5-phosphate(2-) + ADP + H+  (cytosol)
   Genes: g.1009.peg.47 or g.1009.peg.3846 or g.1009.peg.1758 or g.1009.peg.3858

15. 2-Deoxy-D-Ribose 1-Phosphate 1, 5-Phosphomutase Ec:5.4.2.7
   2-Deoxy-D-ribose 1-phosphate <-> 2-deoxy-D-ribose 5-phosphate(2-)  (cytosol)
   Genes: g.1009.peg.1778

16. beta-D-Glucose-6-phosphateNADP+ 1-oxoreductase, EC 1.1.1.49
   beta-D-glucose 6-phosphate + NADP+ <-> 6-phospho-D-glucono-1,5-lactone + H+ + NADPH  (cytosol)
   Genes: 349966.5.1974_46.peg

17. 6-Phosphogluconolactonase, EC 3.1.1.31
   6-phospho-D-glucono-1,5-lactone + H2O -> 6-Phospho-D-gluconate + H+  (cytosol)
   Genes: 349966.5.2231_32.peg

18. glucose 6-phosphate dehydrogenase
   D-Glucose 6-phosphate + NADP+ -> 6-phospho-D-glucono-1,5-lactone + H+ + NADPH  (cytosol)
   Genes: 349966.5.1974_46.peg

19. Glucose dehydrogenase (ubiquinone-8 as acceptor), periplasmatic
   D-glucose [periplasm] + H2O [periplasm] + Ubiquinone-8 [cytosol] -> D-gluconate [periplasm] + H+ [periplasm] + Ubiquinol-8 [cytosol]

20. beta-D-Glucose:NAD+ 1-oxoreductase, EC 1.1.1.47
   beta D-glucose + NAD+ <-> Gluconolactone + H+ + NADH  (cytosol)
   Genes: 349966.5.717_16.peg

21. beta-D-Glucose:NADP+ 1-oxoreductase, EC 1.1.1.47
   beta D-glucose + NADP+ <-> Gluconolactone + H+ + NADPH  (cytosol)
   Genes: 349966.5.717_16.peg

22. Phosphopentomutase, EC 5.4.2.-, 5.4.2.2, 5.4.2.7
   alpha-D-Ribose 1-phosphate <-> alpha-D-Ribose 5-phosphate  (cytosol)
   Genes: g.1009.peg.1778

23. Phosphoribosylpyrophosphate Synthetase, EC 2.7.6.1
   ATP + alpha-D-Ribose 5-phosphate <-> AMP + H+ + 5-Phospho-alpha-D-ribose 1-diphosphate  (cytosol)
   Genes: g.1009.peg.1321

24. Ribokinase, EC 2.7.1.15
   ATP + D-ribose -> ADP + H+ + alpha-D-Ribose 5-phosphate  (cytosol)
   Genes: g.1009.peg.1758 or g.1009.peg.3846 or g.1009.peg.3858 or g.1009.peg.47

25. D-Ribulokinase, EC 2.7.1.47
   ATP + D-ribulose -> ADP + H+ + D-ribulose 5-phosphate(2-)  (cytosol)
   Genes: g.1009.peg.2122 or g.1009.peg.1229

26. L-ribulokinase (L-ribulose), EC 2.7.1.16
   ATP + L-Ribulose -> ADP + H+ + L-Ribulose 5-phosphate  (cytosol)
   Genes: g.1009.peg.2122

27. Xylulokinase, EC 2.7.1.17
   ATP + D-xylulose -> ADP + H+ + D-xylulose 5-phosphate(2-)  (cytosol)
   Genes: g.1009.peg.627 or g.1009.peg.1899

Subsystem: Pentose phosphate pathway